Organism: Cyclonatronum proteinivorum. Proteins placed by automatic annotation (unreviewed entries).

Sub-pathway: L-homocysteine from S-adenosyl-L-homocysteine
Step 1 of 1: adenosylhomocysteinase (EC 3.13.2.1). Genes: ahcY (CYPRO_0462, A0A345UGZ6)
  S-adenosyl-L-homocysteine + H2O = L-homocysteine + adenosine [RHEA:21708]

Pathway: L-homocysteine biosynthesis (amino-acid biosynthesis) in Cyclonatronum proteinivorum.
